Organism: Homo sapiens

Components:
CHRNE (Acetylcholine receptor subunit epsilon, UniProt Q04844)
ICAM4 (Intercellular adhesion molecule 4, UniProt Q14773)

hu.MAP: huMAP3_02655.1
Evidence: machine learning method evidence used in automatic assertion (ECO:0008004)

Complex: Predicted complex CHRNE-ICAM4
Complex Portal accession: CPX-11802